Pathway: ABC transporters - Shewanella violacea
KEGG pathway svo02010
Organism: Shewanella violacea (Prokaryotes > Bacteria > other Gammaproteobacteria > Shewanella)
Genes are placed on KEGG's reference pathway by orthology. The organism may not use every step.
Class: Environmental Information Processing > Membrane transport

[Interactions and regulation (reference wiring, genes placed by orthology)]
- Key: -> activation, -| inhibition, => induced expression, =| repressed expression, --- binding, -+- dissociation, ..> indirect effect, -/- lost interaction, ... state change.
- Orthophosphate is linked to the complex of pstB + SVI_3055 [pstA] + SVI_3056 [pstC] + SVI_1152 [pstS] (relation type not given)
- Orthophosphoric monoester is linked to the complex of SVI_1740 [phnC] + SVI_1741 [phnE] + SVI_1739 [phnD] (relation type not given)
- Capsular polysaccharide is linked to the complex of kpsM + kpsT + SVI_0615 [kpsE] (relation type not given)
- Sodium cation is linked to the complex of natA + SVI_4295 [natB] (relation type not given)
- Fe3+ is linked to the complex of SVI_0780 [afuC] + SVI_0779 [afuB] + SVI_0778 [afuA] (relation type not given)
- Molybdate is linked to the complex of SVI_4241 [modC] + SVI_4242 [modB] + modA (relation type not given)
- Lipoprotein is linked to the complex of lolD + lolE/SVI_2755 [lolC_E_F]/SVI_2756 [lolC_E_F] (relation type not given)
- Lipopolysaccharide is linked to the complex of SVI_0415 [lptB] + SVI_0840 [lptG] + SVI_0839 [lptF] (relation type not given)
- Heme is linked to the complex of ccmA + ccmB + ccmC (relation type not given)
- Betaine/Choline/L-Proline is linked to SVI_3915 [proX] (relation type not given)
- Phospholipid is linked to the complex of SVI_0422 [mlaF] + SVI_0423 [mlaE] + SVI_0425 [mlaC] + SVI_0424 [mlaD] + SVI_0426 [mlaB] (relation type not given)
- Vitamin B12 is linked to SVI_0661 [btuF] (relation type not given)
- Fe2+/Manganese is linked to the complex of SVI_3026 [sitB] + SVI_3028 [sitD] + SVI_3027 [sitC] + SVI_3025 [sitA] (relation type not given)
- AI-2/D-Ribose/D-Xylose is linked to the complex of rbsA + rbsC + rbsB/SVI_3259 [rbsB] (relation type not given)
- Glycerol is linked to SVI_2418 [glpV] (relation type not given)

[Genes]
- modA (SVI_4243): molybdenum ABC transporter, periplasmic molybdenum-binding protein [K02020]
- SVI_4242: molybdenum ABC transporter, permease protein [K02018]
- SVI_4241: molybdenum ABC transporter, ATP-binding protein [K02017; EC 7.3.2.5]
- SVI_0778: iron(III) ABC transporter, periplasmic iron(III)-binding protein [K02012]
- SVI_0779: iron(III) ABC transporter, permease protein [K02011]
- SVI_0780: iron(III) ABC transporter, ATP-binding protein [K02010; EC 7.2.2.7]
- SVI_3915: glycine betaine ABC transporter, substrate-binding protein [K02002]
- SVI_0425: toluene tolerance protein, putative [K07323]
- SVI_0424: mce-related protein [K02067]
- SVI_0423: conserved hypothetical protein [K02066]
- SVI_0426: SpoIIAA family protein [K07122]
- SVI_0422: ABC transporter, ATP-binding protein, putative [K02065]
- rbsB (SVI_0634): ribose ABC transporter, periplasmic D-ribose-binding protein [K10439]
- SVI_3259: sugar-binding protein, putative [K10439]
- rbsC (SVI_0633): ribose ABC transporter, permease protein [K10440]
- rbsA (SVI_0632): ribose ABC transporter, ATP-binding protein [K10441; EC 7.5.2.7]
- SVI_0631: ribose ABC transporter protein [K06726; EC 5.4.99.62]
- SVI_2418: sugar ABC transporter, periplasmic sugar-binding protein, putative [K17321]
- SVI_1152: phosphate-binding protein [K02040]
- SVI_3056: phosphate ABC transporter, permease protein, putative [K02037]
- SVI_3055: phosphate ABC transporter, permease protein, putative [K02038]
- pstB (SVI_3054): phosphate ABC transporter, ATP-binding protein [K02036; EC 7.3.2.1]
- SVI_1739: phosphate ABC transporter, periplasmic phosphate-binding protein, putative [K02044]
- SVI_1741: phosphonate ABC transporter, permease protein, putative [K02042]
- SVI_1740: ABC transporter, ATP-binding protein [K02041; EC 7.3.2.2]
- sapA (SVI_2986): peptide ABC transporter, periplasmic peptide-binding protein [K19226]
- sapB (SVI_2987): peptide ABC transporter, permease protein [K19227]
- sapC (SVI_2988): peptide ABC transporter, permease protein [K19228]
- sapD (SVI_2989): peptide ABC transporter, ATP-binding protein [K19229]
- sapF (SVI_2990): peptide ABC transporter, ATP-binding protein [K19230]
- SVI_0661: ABC transporter, periplasmic substrate-binding protein, putative [K06858]
- SVI_3025: Iron transport protein, periplasmic-binding protein [K11604]
- SVI_3027: iron-compound ABC transporter, ATP-binding protein [K11605]
- SVI_3028: iron (chelated) ABC transporter, permease protein [K11606]
- SVI_3026: iron-compound ABC transporter, ATP-binding protein, putative [K11607]
- SVI_0615: conserved hypothetical protein [K10107]
- kpsM (SVI_0613): polysialic acid transport protein KpsM [K09688]
- kpsT (SVI_0614): polysialic acid transport ATP-binding protein KpsT [K09689; EC 7.6.2.12]
- SVI_4295: transporter, putative [K09696]
- natA (SVI_4294): ATP-binding transport protein NatA [K09697; EC 7.2.2.4]
- SVI_2755: hypothetical protein [K09808]
- SVI_2756: lipoprotein releasing system transmembrane protein LolC, putative [K09808]
- lolE (SVI_2758): lipoprotein releasing system transmembrane protein LolE [K09808]
- lolD (SVI_2757): lipoprotein releasing system ATP-binding protein LolD [K09810; EC 7.6.2.-]
- ccmD (SVI_4133): heme exporter protein CcmD [K02196]
- ccmC (SVI_4132): heme exporter protein CcmC [K02195]
- ccmB (SVI_4131): heme exporter protein CcmB [K02194]
- ccmA (SVI_4130): heme exporter protein CcmA [K02193; EC 7.6.2.5]
- SVI_0839: conserved hypothetical protein [K07091]
- SVI_0840: conserved hypothetical protein [K11720]
- SVI_0415: ABC transporter, ATP-binding protein [K06861; EC 7.5.2.5]
- ftsX (SVI_0215): cell division permease protein FtsX [K09811]
- ftsE (SVI_0214): cell division ATP-binding protein FtsE [K09812]
- msbA (SVI_2752): lipidA export ATP-binding/permease protein msbA [K11085; EC 7.5.2.6]
- SVI_0944: toxin secretion ATP-binding protein [K11004]
- SVI_3379: toxin secretion ABC transporter protein, HlyB family [K11004]
- SVI_0770: ABC transporter, ATP-binding protein [K24821]
- SVI_1543: ABC transporter, ATP-binding/permease protein, putative [K18893]
- SVI_3818: toxin secretion ATP-binding protein [K12541]
- rtxB (SVI_3847): toxin secretion ATP-binding protein [K12541]
- cydC (SVI_0527): ABC transporter, ATP-binding protein CydC [K16012]
- cydD (SVI_0526): ABC transporter, ATP-binding protein CydD [K16013]
